Organism: Trichoderma longibrachiatum ATCC 18648. Proteins placed by automatic annotation (unreviewed entries).

Other members. Genes: M440DRAFT_1328964 (A0A2T4CBJ7)

Pathway: S-adenosylmethioninamine biosynthesis (amine and polyamine biosynthesis) in Trichoderma longibrachiatum ATCC 18648.
